Carbohydrate-active enzymes of one genome, by CAZy family (locus or protein name [GenBank protein]).
Glycoside Hydrolases (GH) in 84 proteins; GlycosylTransferases (GT) in 59 proteins; Polysaccharide Lyases (PL) in 12 proteins; Carbohydrate Esterases (CE) in 8 proteins; Auxiliary Activitys (AA) in 3 proteins; Carbohydrate-Binding Modules (CBM) in 36 proteins

GH1 (4): HUV60_023310 [WAX80151.1]; HUV60_021500 [WAX79860.1]; HUV60_000690 [WAX81720.1]; HUV60_032590 [WAX81646.1]
GH2 (2): HUV60_003945 [WAX76935.1]; HUV60_005765 [WAX77243.1]
GH3 (3): HUV60_021740 [WAX79899.1]; HUV60_012835 [WAX78430.1]; HUV60_006825 [WAX77417.1]
GH3+CBM6 (1): HUV60_008285 [WAX77673.1]
GH4 (2): HUV60_022235 [WAX79980.1]; HUV60_003095 [WAX76805.1]
GH5+CBM2 (1): HUV60_018980 [WAX79437.1]
GH6 (1): HUV60_021335 [WAX79834.1]
GH10+CBM2 (1): HUV60_024420 [WAX80333.1]
GH13 (5): HUV60_024830 [WAX80400.1]; HUV60_024825 [WAX80399.1]; HUV60_009335 (TreS) [WAX77853.1]; HUV60_005970 (TreY) [WAX77275.1]; HUV60_032050 (TreS) [WAX81568.1]
GH13+CBM41+CBM41+CBM48+GH13 (1): HUV60_024835 (PulA) [WAX80401.1]
GH15 (3): HUV60_004195 [WAX76978.1]; HUV60_027085 (fragment) [WAX80781.1]; HUV60_026770 [WAX80735.1]
GH16+CBM6 (1): HUV60_003100 [WAX76806.1]
GH20 (2): HUV60_020930 [WAX79767.1]; HUV60_012215 [WAX81864.1]
GH23 (2): HUV60_015580 [WAX78896.1]; HUV60_018010 [WAX81940.1]
GH26 (1): HUV60_013485 [WAX78538.1]
GH30 (1): HUV60_021280 [WAX81990.1]
GH31 (2): HUV60_000710 (YicI) [WAX76429.1]; HUV60_029190 [WAX81132.1]
GH35 (1): HUV60_023935 [WAX80251.1]
GH36 (1): HUV60_001980 [WAX76629.1]
GH38 (1): HUV60_003090 [WAX76804.1]
GH39+CBM84 (1): HUV60_014005 [WAX78626.1]
GH42 (2): HUV60_000740 [WAX76434.1]; HUV60_008265 [WAX77669.1]
GH43 (3): HUV60_005780 [WAX77246.1]; HUV60_003180 (fragment) [WAX76817.1]; HUV60_030750 (fragment) [WAX81379.1]
GH43+CBM13 (1): HUV60_005775 [WAX77245.1]
GH43+CBM91 (1): HUV60_026455 [WAX80679.1]
GH46 (1): HUV60_025770 [WAX80568.1]
GH51 (1): HUV60_023930 [WAX80250.1]
GH64 (1): HUV60_001045 [WAX76482.1]
GH65 (1): HUV60_000940 [WAX81723.1]
GH74+CBM2 (1): HUV60_003595 [WAX76878.1]
GH75 (1): HUV60_031465 [WAX82131.1]
GH77 (1): HUV60_022580 (MalQ) [WAX82012.1]
GH92 (1): HUV60_006315 [WAX77331.1]
GH95 (1): HUV60_008260 [WAX77668.1]
GH114 (1): HUV60_024990 [WAX80429.1]
GH140 (1): HUV60_003835 [WAX76921.1]
GH146 (1): HUV60_030810 (fragment) [WAX81388.1]
GH154 (1): HUV60_032335 [WAX81614.1]
GH171 (1): HUV60_027415 [WAX80838.1]
GH178 (1): HUV60_024440 [WAX80337.1]
GH184 (3): HUV60_015030 [WAX78802.1]; HUV60_004595 [WAX77051.1]; HUV60_010925 [WAX81845.1]
GHnc (6): HUV60_025880 [WAX80584.1]; HUV60_013460 [WAX78533.1]; HUV60_026935 [WAX80760.1]; HUV60_020255 [WAX79652.1]; HUV60_021990 [WAX79939.1]; HUV60_009950 (fragment) [WAX77947.1]
GHnc+CBM50 (2): HUV60_020260 [WAX79653.1]; HUV60_001890 [WAX76616.1]
GHnc+GH128 (1): HUV60_015655 [WAX78910.1]
GT1 (4): HUV60_011990 [WAX78288.1]; HUV60_029745 [WAX81220.1]; HUV60_023190 [WAX80130.1]; HUV60_029720 [WAX81216.1]
GT2 (19): HUV60_001150 [WAX76497.1]; HUV60_016365 [WAX79015.1]; HUV60_029050 [WAX81106.1]; HUV60_007150 [WAX77470.1]; HUV60_006530 [WAX77367.1]; HUV60_007095 [WAX77460.1]; HUV60_009810 [WAX77927.1]; HUV60_027285 [WAX80815.1]; HUV60_013475 [WAX78536.1]; HUV60_021345 [WAX79836.1]; HUV60_022980 [WAX80094.1]; HUV60_031190 [WAX81440.1]; HUV60_019515 [WAX79531.1]; HUV60_020455 [WAX79684.1]; HUV60_009785 [WAX77922.1]; HUV60_004675 [WAX81766.1]; HUV60_006100 [WAX81789.1]; HUV60_032920 [WAX81690.1]; HUV60_012145 [WAX81863.1]
GT4 (15): HUV60_029110 [WAX81118.1]; HUV60_022000 [WAX79941.1]; HUV60_029105 [WAX81117.1]; HUV60_028535 [WAX81017.1]; HUV60_007020 [WAX77447.1]; HUV60_032300 [WAX81608.1]; HUV60_025195 [WAX80463.1]; HUV60_023880 [WAX80240.1]; HUV60_027080 [WAX80780.1]; HUV60_018280 (MshA) [WAX79322.1]; HUV60_003160 [WAX76813.1]; HUV60_007060 [WAX77454.1]; HUV60_009780 [WAX77921.1]; HUV60_022025 [WAX79945.1]; HUV60_024430 [WAX80335.1]
GT8 (2): HUV60_019505 (fragment) [WAX79529.1]; HUV60_012160 [WAX78317.1]
GT20 (1): HUV60_018630 [WAX79380.1]
GT28 (1): HUV60_025445 (MurG) [WAX80511.1]
GT35 (1): HUV60_009320 [WAX77852.1]
GT39 (1): HUV60_019900 [WAX79596.1]
GT51 (4): HUV60_011445 [WAX78196.1]; HUV60_021140 [WAX79804.1]; HUV60_016885 [WAX79098.1]; HUV60_015300 [WAX78849.1]
GT81 (1): HUV60_018635 [WAX81948.1]
GT87 (1): HUV60_024385 [WAX80328.1]
GT119 (3): HUV60_025440 (FtsW) [WAX80510.1]; HUV60_017135 [WAX79143.1]; HUV60_022785 (RodA) [WAX80064.1]
GTnc (5): HUV60_002820 [WAX76762.1]; HUV60_020540 [WAX79701.1]; HUV60_027210 [WAX80804.1]; HUV60_019530 [WAX79534.1]; HUV60_027280 [WAX82078.1]
PL1 (2): HUV60_026470 [WAX80682.1]; HUV60_006895 [WAX77429.1]
PL3 (2): HUV60_026485 [WAX80684.1]; HUV60_030855 [WAX81394.1]
PL6 (1): HUV60_007225 [WAX77484.1]
PL7 (1): HUV60_007230 [WAX77485.1]
PL11 (1): HUV60_003600 [WAX76879.1]
PL12 (1): HUV60_007045 [WAX77451.1]
PL17 (1): HUV60_007250 [WAX77489.1]
PL26 (1): HUV60_028475 [WAX81008.1]
PL41 (1): HUV60_007235 [WAX77486.1]
PLnc (1): HUV60_007245 [WAX77488.1]
CE4 (1): HUV60_001780 [WAX76602.1]
CE4+GT2 (1): HUV60_020845 [WAX79754.1]
CE7 (1): HUV60_031410 [WAX81470.1]
CE9 (1): HUV60_018605 (NagA) [WAX79375.1]
CE12 (2): HUV60_026465 [WAX80681.1]; HUV60_005770 [WAX77244.1]
CE14 (2): HUV60_011740 (McA) [WAX78245.1]; HUV60_010975 (MshB) [WAX78116.1]
AA10 (2): HUV60_032180 [WAX81590.1]; HUV60_027245 [WAX80809.1]
AA10+CBM2 (1): HUV60_006320 [WAX77332.1]
CBM2 (1): HUV60_005730 [WAX77236.1]
CBM2+GH18 (1): HUV60_009610 [WAX77893.1]
CBM2+GH48 (1): HUV60_003590 [WAX76877.1]
CBM2+GH6 (1): HUV60_003585 [WAX76876.1]
CBM4+GH9 (1): HUV60_001220 [WAX76508.1]
CBM6 (1): HUV60_003505 [WAX76865.1]
CBM6+CBM57 (1): HUV60_003785 [WAX76911.1]
CBM12+GH19 (1): HUV60_031790 [WAX81526.1]
CBM13 (1): HUV60_018745 [WAX79400.1]
CBM16+GH18 (1): HUV60_011630 [WAX78229.1]
CBM32 (1): HUV60_032370 [WAX82147.1]
CBM35 (1): HUV60_018600 [WAX79374.1]
CBM48+GH13 (6): HUV60_009345 (GlgB) [WAX77855.1]; HUV60_005995 (TreZ) [WAX77278.1]; HUV60_005965 (GlgX) [WAX77274.1]; HUV60_032040 (GlgB) [WAX81566.1]; HUV60_032070 (GlgX) [WAX81571.1]; HUV60_009290 (GlgX) [WAX77848.1]
CBM50 (1): HUV60_002740 [WAX76749.1]
CBM63 (1): HUV60_025960 [WAX80598.1]
CBMnc (2): HUV60_001205 [WAX76505.1]; HUV60_001230 [WAX76510.1]

Together, these records describe Streptomyces sp. KMM 9044.